L-threonine biosynthesis in Anaerostipes rhamnosivorans

Class: Amino-acid biosynthesis. Proteins placed by automatic annotation (unreviewed entries).

Sub-pathway: L-threonine from L-aspartate
Step 1 of 5: aspartate kinase (EC 2.7.2.4). Genes: AR1Y2_1965 (A0A4P8IJV3), AR1Y2_3156 (A0A4V1EGM6)
  L-aspartate + ATP = 4-phospho-L-aspartate + ADP [RHEA:23776]
Step 3 of 5: homoserine dehydrogenase (EC 1.1.1.3). Genes: AR1Y2_3158 (A0A4P8IFC7), AR1Y2_0705 (A0A4P8IG92)
  L-homoserine + NADP(+) = L-aspartate 4-semialdehyde + NADPH + H(+) [RHEA:15761]
